DNA replication in Solanum tuberosum

Class: Genetic information processing. Proteins placed by automatic annotation (unreviewed entries).

Member: ribonucleoside-diphosphate reductase (EC 1.17.4.1). Genes: LOC102602086 (M1BQQ1), LOC102585367 (M1C681)
  a 2'-deoxyribonucleoside 5'-diphosphate + [thioredoxin]-disulfide + H2O = a ribonucleoside 5'-diphosphate + [thioredoxin]-dithiol [RHEA:23252]
